# Solute transport > carrier-mediated transport > CPA superfamily > CPA-1 family > proton:lithium/sodium cation antiporter (SOS1)

Organism: Manihot esculenta
Source: MapMan bin assignment (MapMan store resource 540)

Genes assigned to this bin (2):
- LOC110601711 (sodium/hydrogen exchanger 7)
- LOC110604744 (sodium/hydrogen exchanger 8)

Identifier: 24.2.8.1.2
Parent bin: Solute transport > carrier-mediated transport > CPA superfamily > CPA-1 family
